Pathway: Hedgehog signaling pathway - fly - Takifugu flavidus (sansaifugu)
KEGG pathway tfs04341
Organism: Takifugu flavidus (sansaifugu) (Eukaryotes > Animals > Fishes > other Teleostei)
Projected from a reference pathway through KEGG orthologs, so not all of it need apply to this organism.
Class: Environmental Information Processing > Signal transduction

Hedgehog (Hh) signaling plays essential roles in embryonic development and adult tissue homeostasis. It is first elucidated by genetic studies in Drosophila and the core of the Hh signaling pathway is conserved in evolution. The Hh signaling components include an important complex composed of Cos2, Fu, SuFu and Ci. In the absence of Hh, Ptc inhibits Smo and the complex promotes the formation of the Ci's repressor form CiR. In the presentation of Hh, binding Hh to Ptc relieves Smo repression, which results in Ci's activation and then the increased transcription of Hh target genes in the nucleus.

Interactions and regulation (reference wiring, genes placed by orthology)
* ptch1 inhibits smo.
* smurf2/smurf1/130527882 [SMURF] activates ptch1.
* stk36 inhibits sufu.
* grk5 group (grk5, grk5l, grk4, grk6) activates smo by phosphorylation.
* prkacba/prkacbb/130527227 [PKA] activates smo by phosphorylation.
* csnk1a1 group (csnk1a1, csnk1g1, csnk1g2b, csnk1e, 130538620 [CSNK1G], 130514707 [CSNK1E]) activates smo by phosphorylation.

Genes
* gsk3ba (130527385): glycogen synthase kinase-3 beta isoform X1 [K03083; EC 2.7.11.26]
* skp1 (130537252): S-phase kinase-associated protein 1 [K03094]
* 130513650: cullin 1 [K03347]
* fbxw11a (130531069): F-box and WD repeat domain-containing 11-A isoform X1 [K03362]
* 130514717: E3 ubiquitin-protein ligase RBX1 [K03868; EC 2.3.2.32]
* 130514727: RING-box protein 1-like [K03868; EC 2.3.2.32]
* 130535031: cullin-3 [K03869]
* 130539000: cullin-3-like [K03869]
* 130527227: cAMP-dependent protein kinase catalytic subunit alpha isoform X1 [K04345; EC 2.7.11.11]
* prkacba (130528158): protein kinase, cAMP-dependent, catalytic, beta a isoform X1 [K04345; EC 2.7.11.11]
* prkacbb (130539508): protein kinase, cAMP-dependent, catalytic, beta b isoform X1 [K04345; EC 2.7.11.11]
* bmp4 (130540295): bone morphogenetic protein 4 [K04662]
* smurf2 (130514654): E3 ubiquitin-protein ligase SMURF2 isoform X1 [K04678; EC 2.3.2.26]
* smurf1 (130514815): E3 ubiquitin-protein ligase SMURF1 isoform X1 [K04678; EC 2.3.2.26]
* 130527882: E3 ubiquitin-protein ligase SMURF2-like isoform X1 [K04678; EC 2.3.2.26]
* ptch1 (130525821): protein patched homolog 1 [K06225]
* smo (130519485): protein smoothened [K06226]
* stk36 (130537460): serine/threonine-protein kinase 36 [K06228; EC 2.7.11.1]
* sufu (130533689): suppressor of fused homolog isoform X1 [K06229]
* grk5 (130517216): G protein-coupled receptor kinase 5 [K08291; EC 2.7.11.16]
* grk5l (130525216): G protein-coupled receptor kinase 5 isoform X1 [K08291; EC 2.7.11.16]
* grk4 (130526677): G protein-coupled receptor kinase 4 isoform X1 [K08291; EC 2.7.11.16]
* grk6 (130537523): G protein-coupled receptor kinase 6 [K08291; EC 2.7.11.16]
* csnk1a1 (130531093): casein kinase I isoform X1 [K08957; EC 2.7.11.1]
* csnk1g1 (130521628): casein kinase I isoform X1 [K08958; EC 2.7.11.1]
* csnk1g2b (130529320): casein kinase I isoform X1 [K08958; EC 2.7.11.1]
* 130538620: casein kinase I isoform X1 [K08958; EC 2.7.11.1]
* 130514707: casein kinase I isoform X1 [K08960; EC 2.7.11.1]
* csnk1e (130515231): casein kinase I isoform X1 [K08960; EC 2.7.11.1]
* en2a (130513615): homeobox protein engrailed-2a [K09319]
* 130523139: homeobox protein engrailed-1-B-like [K09319]
* 130537373: LOW QUALITY PROTEIN: homeobox protein engrailed-1-B-like [K09319]
* 130539308: homeobox protein engrailed-1-B-like [K09319]
* spopla (130530807): speckle-type POZ protein-like A isoform X1 [K10523]
* 130530864: speckle-type POZ protein [K10523]
* hhat (130533603): protein-cysteine N-palmitoyltransferase HHAT [K24678; EC 2.3.1.-]
* disp1 (130515867): protein dispatched homolog 1 [K24680]
* 130520790: LOW QUALITY PROTEIN: protein dispatched homolog 1-like [K24680]
